LPS core biosynthesis in Actinophytocola algeriensis

Class: Bacterial outer membrane biogenesis. Proteins placed by automatic annotation (unreviewed entries).

Member: D-glycero-beta-D-manno-heptose 1-phosphate adenylyltransferase (EC 2.7.7.70). Genes: FHR82_005401 (A0A7W7VGB0)
  D-glycero-beta-D-manno-heptose 1-phosphate + ATP + H(+) = ADP-D-glycero-beta-D-manno-heptose + diphosphate [RHEA:27465]
